Phospholipid biosynthesis in Liberibacter crescens BT-1

Genome GCF_000325745.1 (Alphaproteobacteria); 4 of 8 orthologous groups present.

- PlsC, 1-acyl-sn-glycerol-3-phosphate acyltransferase (COG0204; EC 2.3.1.51): B488_RS07455 (WP_280109462.1, 133 aa), B488_RS07460 (WP_280109463.1, 123 aa)
  a 1-acyl-sn-glycero-3-phosphate + an acyl-CoA = a 1,2-diacyl-sn-glycero-3-phosphate + CoA
- CdsA, CDP-diglyceride synthetase (COG0575; EC 2.7.7.41): B488_RS00225 (WP_015272465.1, 260 aa)
  a 1,2-diacyl-sn-glycero-3-phosphate + CTP + H(+) = a CDP-1,2-diacyl-sn-glycerol + diphosphate
- Psd, Phosphatidylserine decarboxylase (COG0688; EC 4.1.1.65): B488_RS05430 (WP_015273533.1, 232 aa)
  a 1,2-diacyl-sn-glycero-3-phospho-L-serine + H(+) = a 1,2-diacyl-sn-glycero-3-phosphoethanolamine + CO2
- PgsA, Phosphatidylglycerophosphate synthase (COG0558; EC 2.7.8.5): B488_RS05610 (WP_015273570.1, 198 aa)
  a CDP-1,2-diacyl-sn-glycerol + sn-glycerol 3-phosphate = a 1,2-diacyl-sn-glycero-3-phospho-(1'-sn-glycero-3'-phosphate) + CMP + H(+)
Not found in this genome: PlsB (COG2937), Cls (COG1502), PgpA (COG1267), PgpB (COG0671)
